Organism: Sulfitobacter sabulilitoris. Proteins placed by automatic annotation (unreviewed entries).

Other members. Genes: efp (FDT80_06315, A0A5S3PL64)

Pathway: polypeptide chain elongation (protein biosynthesis) in Sulfitobacter sabulilitoris.
